L-tryptophan biosynthesis in Rugamonas aquatica

Class: Amino-acid biosynthesis. Proteins placed by automatic annotation (unreviewed entries).

Sub-pathway: L-tryptophan from chorismate
Step 1 of 5: anthranilate synthase (EC 4.1.3.27). Genes: trpE (GEV02_31715, A0A6A7NCB4)
  chorismate + L-glutamine = anthranilate + pyruvate + L-glutamate + H(+) [RHEA:21732]
Step 2 of 5: anthranilate phosphoribosyltransferase (EC 2.4.2.18). Genes: trpD (GEV02_31725, A0A6A7NC73)
  N-(5-phospho-beta-D-ribosyl)anthranilate + diphosphate = 5-phospho-alpha-D-ribose 1-diphosphate + anthranilate [RHEA:11768]
Step 3 of 5: phosphoribosylanthranilate isomerase (EC 5.3.1.24). Genes: trpF (GEV02_26190, A0A6A7N9A1)
  N-(5-phospho-beta-D-ribosyl)anthranilate = 1-(2-carboxyphenylamino)-1-deoxy-D-ribulose 5-phosphate [RHEA:21540]
Step 4 of 5: indole-3-glycerol-phosphate synthase (EC 4.1.1.48). Genes: trpC (GEV02_31735, A0A6A7NCC1)
  1-(2-carboxyphenylamino)-1-deoxy-D-ribulose 5-phosphate + H(+) = (1S,2R)-1-C-(indol-3-yl)glycerol 3-phosphate + CO2 + H2O [RHEA:23476]
Step 5 of 5: tryptophan synthase (EC 4.2.1.20). Genes: trpA (GEV02_26200, A0A6A7N976), trpB (GEV02_26195, A0A6A7N9D6)
  (1S,2R)-1-C-(indol-3-yl)glycerol 3-phosphate + L-serine = D-glyceraldehyde 3-phosphate + L-tryptophan + H2O [RHEA:10532]
